Organism: Steroidobacter denitrificans. Proteins placed by automatic annotation (unreviewed entries).

Sub-pathway: L-serine from 3-phospho-D-glycerate
Step 2 of 3: phosphoserine transaminase (EC 2.6.1.52). Genes: serC (ACG33_07085, A0A127F8W5)
  O-phospho-L-serine + 2-oxoglutarate = 3-phosphooxypyruvate + L-glutamate [RHEA:14329]
  4-(phosphooxy)-L-threonine + 2-oxoglutarate = (R)-3-hydroxy-2-oxo-4-phosphooxybutanoate + L-glutamate [RHEA:16573]

Pathway: L-serine biosynthesis (amino-acid biosynthesis) in Steroidobacter denitrificans.
